UDP-N-acetyl-alpha-D-glucosamine biosynthesis in Paenisporosarcina cavernae

Class: Nucleotide-sugar biosynthesis. Proteins placed by automatic annotation (unreviewed entries).

Sub-pathway: UDP-N-acetyl-alpha-D-glucosamine from N-acetyl-alpha-D-glucosamine 1-phosphate
Step 1 of 1: UDP-N-acetylglucosamine diphosphorylase (EC 2.7.7.23); glucosamine-1-phosphate N-acetyltransferase (EC 2.3.1.157). Genes: glmU (D3873_13110, A0A385YWP9)
  N-acetyl-alpha-D-glucosamine 1-phosphate + UTP + H(+) = UDP-N-acetyl-alpha-D-glucosamine + diphosphate [RHEA:13509]
  alpha-D-glucosamine 1-phosphate + acetyl-CoA = N-acetyl-alpha-D-glucosamine 1-phosphate + CoA + H(+) [RHEA:13725]
